# Protein modification > phosphorylation > protein aspartate phosphatase superfamily > FCP phosphatase families > subcluster B phosphatase

Organism: Petunia axillaris
Source: MapMan bin assignment (PLAZA 5.0)

Genes assigned to this bin (3):
- Peaxi162Scf00242g00225
- Peaxi162Scf00076g00111
- Peaxi162Scf00570g00214

Identifier: 18.4.26.1.1
Parent bin: Protein modification > phosphorylation > protein aspartate phosphatase superfamily > FCP phosphatase families
